LPS core biosynthesis in Paramagnetospirillum kuznetsovii

Class: Bacterial outer membrane biogenesis. Proteins placed by automatic annotation (unreviewed entries).

Member: lipid IVA 3-deoxy-D-manno-octulosonic acid transferase (EC 2.4.99.12). Genes: CU669_12310 (A0A364NXW5)
  lipid IVA (E. coli) + CMP-3-deoxy-beta-D-manno-octulosonate = alpha-Kdo-(2->6)-lipid IVA (E. coli) + CMP + H(+) [RHEA:28066]
